L-arginine biosynthesis in Natranaerobius trueperi

Class: Amino-acid biosynthesis. Proteins placed by automatic annotation (unreviewed entries).

Sub-pathway: carbamoyl phosphate from bicarbonate
Step 1 of 1: carbamoyl-phosphate synthase (glutamine-hydrolyzing) (EC 6.3.5.5). Genes: carA (CDO51_09845, A0A226BWN0)
  hydrogencarbonate + L-glutamine + 2 ATP + H2O = carbamoyl phosphate + L-glutamate + 2 ADP + phosphate + 2 H(+) [RHEA:18633]
  L-glutamine + H2O = L-glutamate + NH4(+) [RHEA:15889]
Step 1 of 1: carbamoyl-phosphate synthase (glutamine-hydrolyzing) (EC 6.3.5.5); carbamoyl-phosphate synthase (ammonia) (EC 6.3.4.16). Genes: carB (CDO51_09840, A0A226BWB3)
  hydrogencarbonate + L-glutamine + 2 ATP + H2O = carbamoyl phosphate + L-glutamate + 2 ADP + phosphate + 2 H(+) [RHEA:18633]
  hydrogencarbonate + NH4(+) + 2 ATP = carbamoyl phosphate + 2 ADP + phosphate + 2 H(+) [RHEA:18029]

Sub-pathway: L-arginine from L-ornithine and carbamoyl phosphate
Step 2 of 3: argininosuccinate synthase (EC 6.3.4.5). Genes: argG (CDO51_01715, A0A226C0Y2)
  L-citrulline + L-aspartate + ATP = 2-(N(omega)-L-arginino)succinate + AMP + diphosphate + H(+) [RHEA:10932]
Step 3 of 3: argininosuccinate lyase (EC 4.3.2.1). Genes: argH (CDO51_01700, A0A226C2Z4)
  2-(N(omega)-L-arginino)succinate = fumarate + L-arginine [RHEA:24020]
